Photosynthesis > photophosphorylation > photosystem II > repair and reassembly cycle > assembly factor (CYP38)
Calamus simplicifolius, MapMan bin assignment (PLAZA 5.0)

Identifier: 1.1.1.4.8
Parent bin: Photosynthesis > photophosphorylation > photosystem II > repair and reassembly cycle

Genes assigned to this bin (1):
- CALSI_Maker00031241
